Glyoxylate cycle in Mycolicibacterium flavescens

Class: Carbohydrate metabolism. Proteins placed by automatic annotation (unreviewed entries).

Sub-pathway: (S)-malate from isocitrate
Step 2 of 2: malate synthase (EC 2.3.3.9). Genes: glcB (BHQ18_26340, A0A1E3RA45)
  glyoxylate + acetyl-CoA + H2O = (S)-malate + CoA + H(+) [RHEA:18181]
